Fatty acid biosynthesis - Paenibacillus bovis
KEGG pathway pbv00061
Organism: Paenibacillus bovis (Prokaryotes > Bacteria > Bacilli > Paenibacillus)
Derived from the reference map by orthology, which does not show that the pathway is active here.
Class: Metabolism > Lipid metabolism

## Fatty acid biosynthesis, elongation (module M00083, complete in this genome)
(1) Acetyl-[acyl-carrier protein] + Malonyl-[acyl-carrier protein] => Acetoacetyl-[acp]. Acetyl-[acyl-carrier protein] + Malonyl-[acyl-carrier protein] <=> Acetoacetyl-[acp] + CO2 + Acyl-carrier protein (R04355, EC 2.3.1.179). Catalysed by 3-oxoacyl-[acyl-carrier-protein] synthase II: AR543_12900, AR543_11035, AR543_19490.
(2) Acetoacetyl-[acp] <=> (3R)-3-Hydroxybutanoyl-[acyl-carrier protein]. (3R)-3-Hydroxybutanoyl-[acyl-carrier protein] + NADP+ <=> Acetoacetyl-[acp] + NADPH + H+ (R04533, EC 1.1.1.100). Catalysed by 3-oxoacyl-[acyl-carrier protein] reductase: AR543_05590, AR543_04090, AR543_01400, AR543_11540, AR543_08895, AR543_11025, fabG (AR543_20695).
(3) (3R)-3-Hydroxybutanoyl-[acyl-carrier protein] <=> But-2-enoyl-[acyl-carrier protein]. (3R)-3-Hydroxybutanoyl-[acyl-carrier protein] <=> But-2-enoyl-[acyl-carrier protein] + H2O (R04428, EC 4.2.1.59). Catalysed by 3-hydroxyacyl-[acyl-carrier-protein] dehydratase: AR543_22615, AR543_19485.
(4) But-2-enoyl-[acyl-carrier protein] <=> Butyryl-[acp]. Butyryl-[acp] + NAD+ <=> But-2-enoyl-[acyl-carrier protein] + NADH + H+ (R04429, EC 1.3.1.9). Catalysed by enoyl-[acyl-carrier protein] reductase I: AR543_19510; enoyl-[acyl-carrier protein] reductase / trans-2-enoyl-CoA reductase (NAD+): AR543_19155. Alternatively: Butyryl-[acp] + NADP+ <=> But-2-enoyl-[acyl-carrier protein] + NADPH + H+ (R04430, EC 1.3.1.10). Catalysed by enoyl-[acyl-carrier protein] reductase I: AR543_19510.
(5) Butyryl-[acp] + Malonyl-[acyl-carrier protein] => 3-Oxohexanoyl-[acp]. Butyryl-[acp] + Malonyl-[acyl-carrier protein] <=> 3-Oxohexanoyl-[acp] + CO2 + Acyl-carrier protein (R04952, EC 2.3.1.179). Catalysed by 3-oxoacyl-[acyl-carrier-protein] synthase II: AR543_12900, AR543_11035, AR543_19490.
(6) 3-Oxohexanoyl-[acp] <=> (3R)-3-Hydroxyhexanoyl-[acyl-carrier protein]. (3R)-3-Hydroxyhexanoyl-[acyl-carrier protein] + NADP+ <=> 3-Oxohexanoyl-[acp] + NADPH + H+ (R04953, EC 1.1.1.100). Catalysed by 3-oxoacyl-[acyl-carrier protein] reductase: AR543_05590, AR543_04090, AR543_01400, AR543_11540, AR543_08895, AR543_11025, fabG.
(7) (3R)-3-Hydroxyhexanoyl-[acyl-carrier protein] <=> trans-Hex-2-enoyl-[acp]. (3R)-3-Hydroxyhexanoyl-[acyl-carrier protein] <=> trans-Hex-2-enoyl-[acp] + H2O (R04954, EC 4.2.1.59). Catalysed by 3-hydroxyacyl-[acyl-carrier-protein] dehydratase: AR543_22615, AR543_19485.
(8) trans-Hex-2-enoyl-[acp] <=> Hexanoyl-[acp]. Hexanoyl-[acp] + NAD+ <=> trans-Hex-2-enoyl-[acp] + NADH + H+ (R04955, EC 1.3.1.9). Catalysed by enoyl-[acyl-carrier protein] reductase I: AR543_19510; enoyl-[acyl-carrier protein] reductase / trans-2-enoyl-CoA reductase (NAD+): AR543_19155. Alternatively: Hexanoyl-[acp] + NADP+ <=> trans-Hex-2-enoyl-[acp] + NADPH + H+ (R04956, EC 1.3.1.10). Catalysed by enoyl-[acyl-carrier protein] reductase I: AR543_19510.
(9) Hexanoyl-[acp] + Malonyl-[acyl-carrier protein] => 3-Oxooctanoyl-[acp]. Hexanoyl-[acp] + Malonyl-[acyl-carrier protein] <=> 3-Oxooctanoyl-[acp] + CO2 + Acyl-carrier protein (R04957, EC 2.3.1.179). Catalysed by 3-oxoacyl-[acyl-carrier-protein] synthase II: AR543_12900, AR543_11035, AR543_19490.
(10) 3-Oxooctanoyl-[acp] <=> (3R)-3-Hydroxyoctanoyl-[acyl-carrier protein]. (3R)-3-Hydroxyoctanoyl-[acyl-carrier protein] + NADP+ <=> 3-Oxooctanoyl-[acp] + NADPH + H+ (R04536, EC 1.1.1.100). Catalysed by 3-oxoacyl-[acyl-carrier protein] reductase: AR543_05590, AR543_04090, AR543_01400, AR543_11540, AR543_08895, AR543_11025, fabG.
(11) (3R)-3-Hydroxyoctanoyl-[acyl-carrier protein] <=> trans-Oct-2-enoyl-[acp]. (3R)-3-Hydroxyoctanoyl-[acyl-carrier protein] <=> trans-Oct-2-enoyl-[acp] + H2O (R04537, EC 4.2.1.59). Catalysed by 3-hydroxyacyl-[acyl-carrier-protein] dehydratase: AR543_22615, AR543_19485.
(12) trans-Oct-2-enoyl-[acp] <=> Octanoyl-[acp]. Octanoyl-[acp] + NAD+ <=> trans-Oct-2-enoyl-[acp] + NADH + H+ (R04958, EC 1.3.1.9). Catalysed by enoyl-[acyl-carrier protein] reductase I: AR543_19510; enoyl-[acyl-carrier protein] reductase / trans-2-enoyl-CoA reductase (NAD+): AR543_19155. Alternatively: Octanoyl-[acp] + NADP+ <=> trans-Oct-2-enoyl-[acp] + NADPH + H+ (R04959, EC 1.3.1.10). Catalysed by enoyl-[acyl-carrier protein] reductase I: AR543_19510.
(13) Octanoyl-[acp] + Malonyl-[acyl-carrier protein] => 3-Oxodecanoyl-[acp]. Octanoyl-[acp] + Malonyl-[acyl-carrier protein] <=> 3-Oxodecanoyl-[acp] + CO2 + Acyl-carrier protein (R04960, EC 2.3.1.179). Catalysed by 3-oxoacyl-[acyl-carrier-protein] synthase II: AR543_12900, AR543_11035, AR543_19490.
(14) 3-Oxodecanoyl-[acp] <=> (3R)-3-Hydroxydecanoyl-[acyl-carrier protein]. (3R)-3-Hydroxydecanoyl-[acyl-carrier protein] + NADP+ <=> 3-Oxodecanoyl-[acp] + NADPH (R04534, EC 1.1.1.100). Catalysed by 3-oxoacyl-[acyl-carrier protein] reductase: AR543_05590, AR543_04090, AR543_01400, AR543_11540, AR543_08895, AR543_11025, fabG.
(15) (3R)-3-Hydroxydecanoyl-[acyl-carrier protein] <=> trans-Dec-2-enoyl-[acp]. (3R)-3-Hydroxydecanoyl-[acyl-carrier protein] <=> trans-Dec-2-enoyl-[acp] + H2O (R04535, EC 4.2.1.59). Catalysed by 3-hydroxyacyl-[acyl-carrier-protein] dehydratase: AR543_22615, AR543_19485.
(16) trans-Dec-2-enoyl-[acp] <=> Decanoyl-[acp]. Decanoyl-[acp] + NAD+ <=> trans-Dec-2-enoyl-[acp] + NADH + H+ (R04961, EC 1.3.1.9). Catalysed by enoyl-[acyl-carrier protein] reductase I: AR543_19510; enoyl-[acyl-carrier protein] reductase / trans-2-enoyl-CoA reductase (NAD+): AR543_19155. Alternatively: Decanoyl-[acp] + NADP+ <=> trans-Dec-2-enoyl-[acp] + NADPH + H+ (R04962, EC 1.3.1.10). Catalysed by enoyl-[acyl-carrier protein] reductase I: AR543_19510.
(17) Decanoyl-[acp] + Malonyl-[acyl-carrier protein] => 3-Oxododecanoyl-[acp]. Decanoyl-[acp] + Malonyl-[acyl-carrier protein] <=> 3-Oxododecanoyl-[acp] + CO2 + Acyl-carrier protein (R04963, EC 2.3.1.179). Catalysed by 3-oxoacyl-[acyl-carrier-protein] synthase II: AR543_12900, AR543_11035, AR543_19490.
(18) 3-Oxododecanoyl-[acp] <=> (3R)-3-Hydroxydodecanoyl-[acyl-carrier protein]. (3R)-3-Hydroxydodecanoyl-[acyl-carrier protein] + NADP+ <=> 3-Oxododecanoyl-[acp] + NADPH + H+ (R04964, EC 1.1.1.100). Catalysed by 3-oxoacyl-[acyl-carrier protein] reductase: AR543_05590, AR543_04090, AR543_01400, AR543_11540, AR543_08895, AR543_11025, fabG.
(19) (3R)-3-Hydroxydodecanoyl-[acyl-carrier protein] <=> trans-Dodec-2-enoyl-[acp]. (3R)-3-Hydroxydodecanoyl-[acyl-carrier protein] <=> trans-Dodec-2-enoyl-[acp] + H2O (R04965, EC 4.2.1.59). Catalysed by 3-hydroxyacyl-[acyl-carrier-protein] dehydratase: AR543_22615, AR543_19485.
(20) trans-Dodec-2-enoyl-[acp] <=> Dodecanoyl-[acyl-carrier protein]. Dodecanoyl-[acyl-carrier protein] + NAD+ <=> trans-Dodec-2-enoyl-[acp] + NADH + H+ (R04724, EC 1.3.1.9). Catalysed by enoyl-[acyl-carrier protein] reductase I: AR543_19510; enoyl-[acyl-carrier protein] reductase / trans-2-enoyl-CoA reductase (NAD+): AR543_19155. Alternatively: Dodecanoyl-[acyl-carrier protein] + NADP+ <=> trans-Dodec-2-enoyl-[acp] + NADPH + H+ (R04725, EC 1.3.1.10). Catalysed by enoyl-[acyl-carrier protein] reductase I: AR543_19510.
(21) Dodecanoyl-[acyl-carrier protein] + Malonyl-[acyl-carrier protein] => 3-Oxotetradecanoyl-[acp]. Dodecanoyl-[acyl-carrier protein] + Malonyl-[acyl-carrier protein] <=> 3-Oxotetradecanoyl-[acp] + CO2 + Acyl-carrier protein (R04726, EC 2.3.1.179). Catalysed by 3-oxoacyl-[acyl-carrier-protein] synthase II: AR543_12900, AR543_11035, AR543_19490.
(22) 3-Oxotetradecanoyl-[acp] <=> (3R)-3-Hydroxytetradecanoyl-[acyl-carrier protein]. (3R)-3-Hydroxytetradecanoyl-[acyl-carrier protein] + NADP+ <=> 3-Oxotetradecanoyl-[acp] + NADPH + H+ (R04566, EC 1.1.1.100). Catalysed by 3-oxoacyl-[acyl-carrier protein] reductase: AR543_05590, AR543_04090, AR543_01400, AR543_11540, AR543_08895, AR543_11025, fabG.
(23) (3R)-3-Hydroxytetradecanoyl-[acyl-carrier protein] <=> trans-Tetradec-2-enoyl-[acp]. (3R)-3-Hydroxytetradecanoyl-[acyl-carrier protein] <=> trans-Tetradec-2-enoyl-[acp] + H2O (R04568, EC 4.2.1.59). Catalysed by 3-hydroxyacyl-[acyl-carrier-protein] dehydratase: AR543_22615, AR543_19485.
(24) trans-Tetradec-2-enoyl-[acp] <=> Tetradecanoyl-[acp]. Tetradecanoyl-[acp] + NAD+ <=> trans-Tetradec-2-enoyl-[acp] + NADH + H+ (R04966, EC 1.3.1.9). Catalysed by enoyl-[acyl-carrier protein] reductase I: AR543_19510; enoyl-[acyl-carrier protein] reductase / trans-2-enoyl-CoA reductase (NAD+): AR543_19155. Alternatively: Tetradecanoyl-[acp] + NADP+ <=> trans-Tetradec-2-enoyl-[acp] + NADPH + H+ (R04967, EC 1.3.1.10). Catalysed by enoyl-[acyl-carrier protein] reductase I: AR543_19510.
(25) Tetradecanoyl-[acp] + Malonyl-[acyl-carrier protein] => 3-Oxohexadecanoyl-[acp]. Tetradecanoyl-[acp] + Malonyl-[acyl-carrier protein] <=> 3-Oxohexadecanoyl-[acp] + CO2 + Acyl-carrier protein (R04968, EC 2.3.1.179). Catalysed by 3-oxoacyl-[acyl-carrier-protein] synthase II: AR543_12900, AR543_11035, AR543_19490.
(26) 3-Oxohexadecanoyl-[acp] <=> (3R)-3-Hydroxypalmitoyl-[acyl-carrier protein]. (3R)-3-Hydroxypalmitoyl-[acyl-carrier protein] + NADP+ <=> 3-Oxohexadecanoyl-[acp] + NADPH + H+ (R04543, EC 1.1.1.100). Catalysed by 3-oxoacyl-[acyl-carrier protein] reductase: AR543_05590, AR543_04090, AR543_01400, AR543_11540, AR543_08895, AR543_11025, fabG.
(27) (3R)-3-Hydroxypalmitoyl-[acyl-carrier protein] <=> trans-Hexadec-2-enoyl-[acp]. (3R)-3-Hydroxypalmitoyl-[acyl-carrier protein] <=> trans-Hexadec-2-enoyl-[acp] + H2O (R04544, EC 4.2.1.59). Catalysed by 3-hydroxyacyl-[acyl-carrier-protein] dehydratase: AR543_22615, AR543_19485.
(28) trans-Hexadec-2-enoyl-[acp] <=> Hexadecanoyl-[acp]. Hexadecanoyl-[acp] + NAD+ <=> trans-Hexadec-2-enoyl-[acp] + NADH + H+ (R04969, EC 1.3.1.9). Catalysed by enoyl-[acyl-carrier protein] reductase I: AR543_19510; enoyl-[acyl-carrier protein] reductase / trans-2-enoyl-CoA reductase (NAD+): AR543_19155. Alternatively: Hexadecanoyl-[acp] + NADP+ <=> trans-Hexadec-2-enoyl-[acp] + NADPH + H+ (R04970, EC 1.3.1.10). Catalysed by enoyl-[acyl-carrier protein] reductase I: AR543_19510.

## Fatty acid biosynthesis, initiation (module M00082, complete in this genome)
(1) Acetyl-CoA <=> Malonyl-CoA. ATP + Acetyl-CoA + HCO3- <=> ADP + Orthophosphate + Malonyl-CoA (R00742, EC 6.4.1.2). Catalysed by acetyl-CoA carboxylase, biotin carboxylase subunit: AR543_16975; acetyl-CoA carboxylase carboxyl transferase subunit alpha: AR543_09825; acetyl-CoA carboxylase carboxyl transferase subunit beta: AR543_09820; acetyl-CoA carboxylase biotin carboxyl carrier protein: AR543_16980.
(2) Malonyl-CoA => Malonyl-[acyl-carrier protein]. Malonyl-CoA + Acyl-carrier protein <=> CoA + Malonyl-[acyl-carrier protein] (R01626, EC 2.3.1.39). Catalysed by [acyl-carrier-protein] S-malonyltransferase: AR543_11020.
(3) From the substrate of step 1: Acetyl-CoA => Acetyl-[acyl-carrier protein]. Reaction R01624. No gene is listed for this step.
(4) Acetyl-[acyl-carrier protein] + Malonyl-[acyl-carrier protein] => Acetoacetyl-[acp]. Reaction R04355 (AR543_12900, AR543_11035, AR543_19490), as in step 1 of module M00083.
  Alternative to steps 3-4: Acetyl-CoA + Malonyl-[acyl-carrier protein] => Acetoacetyl-[acp]. Acetyl-CoA + Malonyl-[acyl-carrier protein] <=> Acetoacetyl-[acp] + CoA + CO2 (R10707, EC 2.3.1.180). Catalysed by 3-oxoacyl-[acyl-carrier-protein] synthase III: AR543_05445, AR543_05790, AR543_11015.

## Further reactions
  Hexadecanoic acid => Palmitoyl-CoA. ATP + Hexadecanoic acid + CoA <=> AMP + Palmitoyl-CoA + Diphosphate (R01280, EC 6.2.1.3). Catalysed by long-chain-fatty-acid---CoA ligase: AR543_19505.
  Acyl-[acyl-carrier protein] + Malonyl-[acyl-carrier protein] => 3-Oxoacyl-[acyl-carrier protein]. Acyl-[acyl-carrier protein] + Malonyl-[acyl-carrier protein] <=> 3-Oxoacyl-[acyl-carrier protein] + CO2 + Acyl-carrier protein (R02768, EC 2.3.1.179). Catalysed by 3-oxoacyl-[acyl-carrier-protein] synthase II: AR543_12900, AR543_11035, AR543_19490.
  3-Oxoacyl-[acyl-carrier protein] <=> (3R)-3-Hydroxyacyl-[acyl-carrier protein]. (3R)-3-Hydroxyacyl-[acyl-carrier protein] + NADP+ <=> 3-Oxoacyl-[acyl-carrier protein] + NADPH + H+ (R02767, EC 1.1.1.100). Catalysed by 3-oxoacyl-[acyl-carrier protein] reductase: AR543_05590, AR543_04090, AR543_01400, AR543_11540, AR543_08895, AR543_11025, fabG.
  (3R)-3-Hydroxyacyl-[acyl-carrier protein] <=> trans-2,3-Dehydroacyl-[acyl-carrier protein]. (3R)-3-Hydroxyacyl-[acyl-carrier protein] <=> trans-2,3-Dehydroacyl-[acyl-carrier protein] + H2O (R10208, EC 4.2.1.59). Catalysed by 3-hydroxyacyl-[acyl-carrier-protein] dehydratase: AR543_22615, AR543_19485.
  trans-2,3-Dehydroacyl-[acyl-carrier protein] <=> Acyl-[acyl-carrier protein]. Acyl-[acyl-carrier protein] + NAD+ <=> trans-2,3-Dehydroacyl-[acyl-carrier protein] + NADH + H+ (R01403, EC 1.3.1.9). Catalysed by enoyl-[acyl-carrier protein] reductase I: AR543_19510; enoyl-[acyl-carrier protein] reductase / trans-2-enoyl-CoA reductase (NAD+): AR543_19155.
  trans-2,3-Dehydroacyl-[acyl-carrier protein] <=> Acyl-[acyl-carrier protein]. Acyl-[acyl-carrier protein] + NADP+ <=> trans-2,3-Dehydroacyl-[acyl-carrier protein] + NADPH + H+ (R01404, EC 1.3.1.10). Catalysed by enoyl-[acyl-carrier protein] reductase I: AR543_19510.
  Hexadecanoyl-[acp] + Malonyl-[acyl-carrier protein] => 3-Oxostearoyl-[acp]. Hexadecanoyl-[acp] + Malonyl-[acyl-carrier protein] <=> 3-Oxostearoyl-[acp] + Acyl-carrier protein + CO2 (R07762, EC 2.3.1.179). Catalysed by 3-oxoacyl-[acyl-carrier-protein] synthase II: AR543_12900, AR543_11035, AR543_19490.
  3-Oxostearoyl-[acp] <=> (3R)-3-Hydroxyoctadecanoyl-[acyl-carrier protein]. 3-Oxostearoyl-[acp] + NADPH + H+ <=> (3R)-3-Hydroxyoctadecanoyl-[acyl-carrier protein] + NADP+ (R07763, EC 1.1.1.100). Catalysed by 3-oxoacyl-[acyl-carrier protein] reductase: AR543_05590, AR543_04090, AR543_01400, AR543_11540, AR543_08895, AR543_11025, fabG.
  (3R)-3-Hydroxyoctadecanoyl-[acyl-carrier protein] <=> (2E)-Octadecenoyl-[acp]. (3R)-3-Hydroxyoctadecanoyl-[acyl-carrier protein] <=> (2E)-Octadecenoyl-[acp] + H2O (R07764, EC 2.3.1.-, 4.2.1.-). Catalysed by 3-hydroxyacyl-[acyl-carrier-protein] dehydratase: AR543_22615, AR543_19485.
  (2E)-Octadecenoyl-[acp] <=> Octadecanoyl-[acyl-carrier protein]. (2E)-Octadecenoyl-[acp] + NADH + H+ <=> Octadecanoyl-[acyl-carrier protein] + NAD+ (R07765, EC 1.3.1.9). Catalysed by enoyl-[acyl-carrier protein] reductase I: AR543_19510.
  Long-chain fatty acid => Long-chain acyl-CoA. ATP + Long-chain fatty acid + CoA <=> AMP + Diphosphate + Long-chain acyl-CoA (R00390, EC 6.2.1.3). Catalysed by long-chain-fatty-acid---CoA ligase: AR543_19505.

## Other genes on the map
  AR543_11030: acyl carrier protein [K02078]

## Modules complete in this genome
  beta-Oxidation, acyl-CoA synthesis (M00086)
  Fatty acid biosynthesis, initiation (M00082)
  Fatty acid biosynthesis, elongation (M00083)
